A KEGG organism pathway
Organism: Delftia acidovorans (Prokaryotes > Bacteria > Betaproteobacteria > Delftia)
Projected from a reference pathway through KEGG orthologs, so not all of it need apply to this organism.

[Reactions]
- (2E)-3-[(3aS,4S,5R,7aS)-5-Hydroxy-7a-methyl-1-oxooctahydro-1H-inden-4-yl]prop-2-enoyl-CoA => 3-[(3aS,4S,5R,7aS)-5-Hydroxy-7a-methyl-1-oxooctahydro-1H-inden-4-yl]-3-hydroxypropanoyl-CoA. (2E)-3-[(3aS,4S,5R,7aS)-5-Hydroxy-7a-methyl-1-oxooctahydro-1H-inden-4-yl]prop-2-enoyl-CoA + H2O <=> 3-[(3aS,4S,5R,7aS)-5-Hydroxy-7a-methyl-1-oxooctahydro-1H-inden-4-yl]-3-hydroxypropanoyl-CoA (R13477, EC 4.2.1.-). Catalysed by enoyl-CoA hydratase: Daci_1668.
- 3-[(3aS,4S,5R,7aS)-5-Hydroxy-7a-methyl-1-oxooctahydro-1H-inden-4-yl]-3-oxopropanoyl-CoA => Acetyl-CoA + (3aS,4S,5R,7aS)-5-Hydroxy-7a-methyl-1-oxooctahydro-1H-indene-4-carboxyl-CoA. 3-[(3aS,4S,5R,7aS)-5-Hydroxy-7a-methyl-1-oxooctahydro-1H-inden-4-yl]-3-oxopropanoyl-CoA + CoA <=> (3aS,4S,5R,7aS)-5-Hydroxy-7a-methyl-1-oxooctahydro-1H-indene-4-carboxyl-CoA + Acetyl-CoA (R13479, EC 2.3.1.16). Catalysed by acetyl-CoA acyltransferase: Daci_0695, Daci_1340, Daci_1394, Daci_3314, Daci_4817.
- 9-Carboxy-6-methyl-3,7-dioxononanoyl-CoA => Acetyl-CoA + 7-Carboxy-4-methyl-5-oxoheptanoyl-CoA. 9-Carboxy-6-methyl-3,7-dioxononanoyl-CoA + CoA <=> 7-Carboxy-4-methyl-5-oxoheptanoyl-CoA + Acetyl-CoA (R13483, EC 2.3.1.16). Catalysed by acetyl-CoA acyltransferase: Daci_0695, Daci_1340, Daci_1394, Daci_3314, Daci_4817.
- (25R)-3-Oxocholest-4-en-26-oyl-CoA <=> (25S)-3-Oxocholest-4-en-26-oyl-CoA (R13462, EC 5.1.99.4). Catalysed by alpha-methylacyl-CoA racemase: Daci_0692, Daci_4825.
- 3,24-Dioxocholest-4-en-26-oyl-CoA => Propanoyl-CoA + 3-Oxochol-4-en-24-oyl-CoA. 3,24-Dioxocholest-4-en-26-oyl-CoA + CoA <=> 3-Oxochol-4-en-24-oyl-CoA + Propanoyl-CoA (R13467, EC 2.3.1.16). Catalysed by acetyl-CoA acyltransferase: Daci_0695, Daci_1340, Daci_1394, Daci_3314, Daci_4817.
- 3,22-Dioxochol-4-en-24-oyl-CoA => Acetyl-CoA + 3-Oxopregnene-20-carboxyl-CoA. 3,22-Dioxochol-4-en-24-oyl-CoA + CoA <=> 3-Oxopregnene-20-carboxyl-CoA + Acetyl-CoA (R13471, EC 2.3.1.16). Catalysed by acetyl-CoA acyltransferase: Daci_0695, Daci_1340, Daci_1394, Daci_3314, Daci_4817.

This pathway is Steroid degradation - Delftia acidovorans.
KEGG pathway dac00984
Class: Metabolism > Xenobiotics biodegradation and metabolism
